Fructose and mannose metabolism in Ogataea polymorpha
Subsystem of BIOMASS (hanpo-GEM), a genome-scale metabolic model of Ogataea polymorpha. It holds 18 reactions and 18 genes.

- D-fructose 1-phosphate <=> D-glyceraldehyde + dihydroxyacetone phosphate in the cytoplasm. D-fructose 1-phosphate D-glyceraldehyde-3-phosphate-lyase (EC 4.1.2.13), encoded by Hanpo2_100096. Included by getModelFromHomology
- D-fructose 1,6-bisphosphate <=> dihydroxyacetone phosphate + glyceraldehyde 3-phosphate in the cytoplasm. fructose-bisphosphate aldolase (EC 4.1.2.13), encoded by Hanpo2_100096. Included by getModelFromHomology
- sedoheptulose 1,7-bisphosphate <=> D-erythrose 4-phosphate + dihydroxyacetone phosphate in the cytoplasm. sedoheptulose 1,7-bisphosphate D-glyceraldehyde-3-phosphate-lyase (EC 4.1.2.13), encoded by Hanpo2_100096. Included by getModelFromHomology
- dihydroxyacetone phosphate <=> glyceraldehyde 3-phosphate in the cytoplasm. triose-phosphate isomerase (EC 5.3.1.1), encoded by Hanpo2_44849. Included by getModelFromHomology
- D-glucitol + NAD => D-fructose + H+ + NADH in the cytoplasm. D-sorbitol dehydrogenase (D-fructose producing) (EC 1.1.1.14), encoded by Hanpo2_103565 or Hanpo2_23093 or Hanpo2_103565 or Hanpo2_23093. Included by getModelFromHomology
- ATP + D-fructose => ADP + D-fructose 6-phosphate + H+ in the cytoplasm. hexokinase (D-fructose:ATP) (EC 2.7.1.1), encoded by Hanpo2_51058 or Hanpo2_99403 or Hanpo2_51058 or Hanpo2_99403. Included by getModelFromHomology
- ATP + D-fructose 6-phosphate => ADP + beta-D-fructose 2,6-bisphosphate + H+ in the cytoplasm. 6-phosphofructo-2-kinase (EC 2.7.1.105), encoded by Hanpo2_101391 or Hanpo2_15228 or Hanpo2_81191. Included by getModelFromHomology
- beta-D-fructose 2,6-bisphosphate + H2O => D-fructose 6-phosphate + phosphate in the cytoplasm. fructose-2,6-bisphosphate 2-phosphatase (EC 3.1.3.46), encoded by Hanpo2_15957 or Hanpo2_101391 or Hanpo2_15228 or Hanpo2_81191. Included by getModelFromHomology
- D-mannose 6-phosphate <=> D-fructose 6-phosphate in the cytoplasm. mannose-6-phosphate isomerase (EC 5.3.1.8), encoded by Hanpo2_89623. Included by getModelFromHomology
- ATP + D-fructose 6-phosphate => ADP + D-fructose 1,6-bisphosphate + H+ in the cytoplasm. phosphofructokinase (EC 2.7.1.11), encoded by Hanpo2_15722 or Hanpo2_16992 or Hanpo2_15722 or (Hanpo2_16992 and Hanpo2_15722) or Hanpo2_16992. Included by getModelFromHomology
- D-fructose 1,6-bisphosphate + H2O => D-fructose 6-phosphate + phosphate in the cytoplasm. fructose-bisphosphatase (EC 3.1.3.11), encoded by Hanpo2_16585. Included by getModelFromHomology
- ATP + glycerone => ADP + dihydroxyacetone phosphate + H+ in the cytoplasm. dihydroxyacetone kinase (EC 2.7.1.28, 2.7.1.29), encoded by Hanpo2_100799 or Hanpo2_100799 or Hanpo2_50813. Included by getModelFromHomology
- ATP + D-glucose => ADP + D-glucose 6-phosphate + H+ in the cytoplasm. hexokinase (D-glucose:ATP) (EC 2.7.1.1, 2.7.1.2), encoded by Hanpo2_51058 or Hanpo2_99403 or Hanpo2_51058 or Hanpo2_99403 or Hanpo2_51058 or Hanpo2_99403. Included by getModelFromHomology
- ATP + D-mannose => ADP + D-mannose 6-phosphate + H+ in the cytoplasm. hexokinase (D-mannose:ATP) (EC 2.7.1.1), encoded by Hanpo2_51058 or Hanpo2_99403 or Hanpo2_51058 or Hanpo2_99403. Included by getModelFromHomology
- D-mannose 1-phosphate <=> D-mannose 6-phosphate in the cytoplasm. phosphomannomutase (EC 5.4.2.8), encoded by Hanpo2_90468. Included by getModelFromHomology
- L-glucitol + NAD => H+ + L-sorbose + NADH in the cytoplasm. L-sorbitol dehydrogenase (L-sorbose-producing) (EC 1.1.1.14), encoded by Hanpo2_103565 or Hanpo2_23093. Included by getModelFromHomology
- D-mannose 1-phosphate + GTP + H+ => diphosphate + GDP-alpha-D-mannose in the cytoplasm. mannose-1-phosphate guanylyltransferase (EC 2.7.7.13), encoded by Hanpo2_92206. Included by getModelFromHomology
- ATP + sedoheptulose 7-phosphate => ADP + H+ + sedoheptulose 1,7-bisphosphate in the cytoplasm. phosphofructokinase (s7p) (EC 2.7.1.11), encoded by Hanpo2_15722 or Hanpo2_16992 or Hanpo2_15722 or (Hanpo2_16992 and Hanpo2_15722) or Hanpo2_16992. Included by getModelFromHomology

Genes: Hanpo2_101391, Hanpo2_15228, Hanpo2_81191, Hanpo2_100096, Hanpo2_103565, Hanpo2_23093, Hanpo2_100799, Hanpo2_50813, Hanpo2_15957, Hanpo2_16585, Hanpo2_51058, Hanpo2_99403, Hanpo2_92206, Hanpo2_89623, Hanpo2_15722, Hanpo2_16992, Hanpo2_90468, Hanpo2_44849